# Fatty acid biosynthesis - Apis dorsata (giant honeybee)
KEGG pathway adr00061
Organism: Apis dorsata (giant honeybee) (Eukaryotes > Animals > Insects > Hymenoptera)
The steps and any description are KEGG's general ones. This genome's genes are matched to them by orthology.
Only part of this genome's gene assignments is listed here.
Class: Metabolism > Lipid metabolism

Fatty acid biosynthesis, elongation (module M00083, complete in this genome):
1. Acetyl-[acyl-carrier protein] + Malonyl-[acyl-carrier protein] => Acetoacetyl-[acp]. Acetyl-[acyl-carrier protein] + Malonyl-[acyl-carrier protein] <=> Acetoacetyl-[acp] + CO2 + Acyl-carrier protein (R04355, EC 2.3.1.179, 2.3.1.85). Catalysed by fatty acid synthase, animal type: 102674547; 3-oxoacyl-[acyl-carrier-protein] synthase II: 102672784.
2. Acetoacetyl-[acp] <=> (3R)-3-Hydroxybutanoyl-[acyl-carrier protein]. (3R)-3-Hydroxybutanoyl-[acyl-carrier protein] + NADP+ <=> Acetoacetyl-[acp] + NADPH + H+ (R04533, EC 2.3.1.85). Catalysed by fatty acid synthase, animal type: 102674547.
3. (3R)-3-Hydroxybutanoyl-[acyl-carrier protein] <=> But-2-enoyl-[acyl-carrier protein]. (3R)-3-Hydroxybutanoyl-[acyl-carrier protein] <=> But-2-enoyl-[acyl-carrier protein] + H2O (R04428, EC 2.3.1.85). Catalysed by fatty acid synthase, animal type: 102674547.
4. But-2-enoyl-[acyl-carrier protein] <=> Butyryl-[acp]. Butyryl-[acp] + NADP+ <=> But-2-enoyl-[acyl-carrier protein] + NADPH + H+ (R04430, EC 2.3.1.85, 1.3.1.-). Catalysed by fatty acid synthase, animal type: 102674547; mitochondrial enoyl-[acyl-carrier protein] reductase / trans-2-enoyl-CoA reductase: 102674884.
5. Butyryl-[acp] + Malonyl-[acyl-carrier protein] => 3-Oxohexanoyl-[acp]. Butyryl-[acp] + Malonyl-[acyl-carrier protein] <=> 3-Oxohexanoyl-[acp] + CO2 + Acyl-carrier protein (R04952, EC 2.3.1.179, 2.3.1.85). Catalysed by fatty acid synthase, animal type: 102674547; 3-oxoacyl-[acyl-carrier-protein] synthase II: 102672784.
6. 3-Oxohexanoyl-[acp] <=> (3R)-3-Hydroxyhexanoyl-[acyl-carrier protein]. (3R)-3-Hydroxyhexanoyl-[acyl-carrier protein] + NADP+ <=> 3-Oxohexanoyl-[acp] + NADPH + H+ (R04953, EC 2.3.1.85). Catalysed by fatty acid synthase, animal type: 102674547.
7. (3R)-3-Hydroxyhexanoyl-[acyl-carrier protein] <=> trans-Hex-2-enoyl-[acp]. (3R)-3-Hydroxyhexanoyl-[acyl-carrier protein] <=> trans-Hex-2-enoyl-[acp] + H2O (R04954, EC 2.3.1.85). Catalysed by fatty acid synthase, animal type: 102674547.
8. trans-Hex-2-enoyl-[acp] <=> Hexanoyl-[acp]. Hexanoyl-[acp] + NADP+ <=> trans-Hex-2-enoyl-[acp] + NADPH + H+ (R04956, EC 2.3.1.85, 1.3.1.-). Catalysed by fatty acid synthase, animal type: 102674547; mitochondrial enoyl-[acyl-carrier protein] reductase / trans-2-enoyl-CoA reductase: 102674884.
9. Hexanoyl-[acp] + Malonyl-[acyl-carrier protein] => 3-Oxooctanoyl-[acp]. Hexanoyl-[acp] + Malonyl-[acyl-carrier protein] <=> 3-Oxooctanoyl-[acp] + CO2 + Acyl-carrier protein (R04957, EC 2.3.1.179, 2.3.1.85). Catalysed by fatty acid synthase, animal type: 102674547; 3-oxoacyl-[acyl-carrier-protein] synthase II: 102672784.
10. 3-Oxooctanoyl-[acp] <=> (3R)-3-Hydroxyoctanoyl-[acyl-carrier protein]. (3R)-3-Hydroxyoctanoyl-[acyl-carrier protein] + NADP+ <=> 3-Oxooctanoyl-[acp] + NADPH + H+ (R04536, EC 2.3.1.85). Catalysed by fatty acid synthase, animal type: 102674547.
11. (3R)-3-Hydroxyoctanoyl-[acyl-carrier protein] <=> trans-Oct-2-enoyl-[acp]. (3R)-3-Hydroxyoctanoyl-[acyl-carrier protein] <=> trans-Oct-2-enoyl-[acp] + H2O (R04537, EC 2.3.1.85). Catalysed by fatty acid synthase, animal type: 102674547.
12. trans-Oct-2-enoyl-[acp] <=> Octanoyl-[acp]. Octanoyl-[acp] + NADP+ <=> trans-Oct-2-enoyl-[acp] + NADPH + H+ (R04959, EC 2.3.1.85, 1.3.1.-). Catalysed by fatty acid synthase, animal type: 102674547; mitochondrial enoyl-[acyl-carrier protein] reductase / trans-2-enoyl-CoA reductase: 102674884.
13. Octanoyl-[acp] + Malonyl-[acyl-carrier protein] => 3-Oxodecanoyl-[acp]. Octanoyl-[acp] + Malonyl-[acyl-carrier protein] <=> 3-Oxodecanoyl-[acp] + CO2 + Acyl-carrier protein (R04960, EC 2.3.1.179, 2.3.1.85). Catalysed by fatty acid synthase, animal type: 102674547; 3-oxoacyl-[acyl-carrier-protein] synthase II: 102672784.
14. 3-Oxodecanoyl-[acp] <=> (3R)-3-Hydroxydecanoyl-[acyl-carrier protein]. (3R)-3-Hydroxydecanoyl-[acyl-carrier protein] + NADP+ <=> 3-Oxodecanoyl-[acp] + NADPH (R04534, EC 2.3.1.85). Catalysed by fatty acid synthase, animal type: 102674547.
15. (3R)-3-Hydroxydecanoyl-[acyl-carrier protein] <=> trans-Dec-2-enoyl-[acp]. (3R)-3-Hydroxydecanoyl-[acyl-carrier protein] <=> trans-Dec-2-enoyl-[acp] + H2O (R04535, EC 2.3.1.85). Catalysed by fatty acid synthase, animal type: 102674547.
16. trans-Dec-2-enoyl-[acp] <=> Decanoyl-[acp]. Decanoyl-[acp] + NADP+ <=> trans-Dec-2-enoyl-[acp] + NADPH + H+ (R04962, EC 2.3.1.85, 1.3.1.-). Catalysed by fatty acid synthase, animal type: 102674547; mitochondrial enoyl-[acyl-carrier protein] reductase / trans-2-enoyl-CoA reductase: 102674884.
17. Decanoyl-[acp] + Malonyl-[acyl-carrier protein] => 3-Oxododecanoyl-[acp]. Decanoyl-[acp] + Malonyl-[acyl-carrier protein] <=> 3-Oxododecanoyl-[acp] + CO2 + Acyl-carrier protein (R04963, EC 2.3.1.179, 2.3.1.85). Catalysed by fatty acid synthase, animal type: 102674547; 3-oxoacyl-[acyl-carrier-protein] synthase II: 102672784.
18. 3-Oxododecanoyl-[acp] <=> (3R)-3-Hydroxydodecanoyl-[acyl-carrier protein]. (3R)-3-Hydroxydodecanoyl-[acyl-carrier protein] + NADP+ <=> 3-Oxododecanoyl-[acp] + NADPH + H+ (R04964, EC 2.3.1.85). Catalysed by fatty acid synthase, animal type: 102674547.
19. (3R)-3-Hydroxydodecanoyl-[acyl-carrier protein] <=> trans-Dodec-2-enoyl-[acp]. (3R)-3-Hydroxydodecanoyl-[acyl-carrier protein] <=> trans-Dodec-2-enoyl-[acp] + H2O (R04965, EC 2.3.1.85). Catalysed by fatty acid synthase, animal type: 102674547.
20. trans-Dodec-2-enoyl-[acp] <=> Dodecanoyl-[acyl-carrier protein]. Dodecanoyl-[acyl-carrier protein] + NADP+ <=> trans-Dodec-2-enoyl-[acp] + NADPH + H+ (R04725, EC 2.3.1.85, 1.3.1.-). Catalysed by fatty acid synthase, animal type: 102674547; mitochondrial enoyl-[acyl-carrier protein] reductase / trans-2-enoyl-CoA reductase: 102674884.
21. Dodecanoyl-[acyl-carrier protein] + Malonyl-[acyl-carrier protein] => 3-Oxotetradecanoyl-[acp]. Dodecanoyl-[acyl-carrier protein] + Malonyl-[acyl-carrier protein] <=> 3-Oxotetradecanoyl-[acp] + CO2 + Acyl-carrier protein (R04726, EC 2.3.1.179, 2.3.1.85). Catalysed by fatty acid synthase, animal type: 102674547; 3-oxoacyl-[acyl-carrier-protein] synthase II: 102672784.
22. 3-Oxotetradecanoyl-[acp] <=> (3R)-3-Hydroxytetradecanoyl-[acyl-carrier protein]. (3R)-3-Hydroxytetradecanoyl-[acyl-carrier protein] + NADP+ <=> 3-Oxotetradecanoyl-[acp] + NADPH + H+ (R04566, EC 2.3.1.85). Catalysed by fatty acid synthase, animal type: 102674547.
23. (3R)-3-Hydroxytetradecanoyl-[acyl-carrier protein] <=> trans-Tetradec-2-enoyl-[acp]. (3R)-3-Hydroxytetradecanoyl-[acyl-carrier protein] <=> trans-Tetradec-2-enoyl-[acp] + H2O (R04568, EC 2.3.1.85). Catalysed by fatty acid synthase, animal type: 102674547.
24. trans-Tetradec-2-enoyl-[acp] <=> Tetradecanoyl-[acp]. Tetradecanoyl-[acp] + NADP+ <=> trans-Tetradec-2-enoyl-[acp] + NADPH + H+ (R04967, EC 2.3.1.85, 1.3.1.-). Catalysed by fatty acid synthase, animal type: 102674547; mitochondrial enoyl-[acyl-carrier protein] reductase / trans-2-enoyl-CoA reductase: 102674884.
25. Tetradecanoyl-[acp] + Malonyl-[acyl-carrier protein] => 3-Oxohexadecanoyl-[acp]. Tetradecanoyl-[acp] + Malonyl-[acyl-carrier protein] <=> 3-Oxohexadecanoyl-[acp] + CO2 + Acyl-carrier protein (R04968, EC 2.3.1.179, 2.3.1.85). Catalysed by fatty acid synthase, animal type: 102674547; 3-oxoacyl-[acyl-carrier-protein] synthase II: 102672784.
26. 3-Oxohexadecanoyl-[acp] <=> (3R)-3-Hydroxypalmitoyl-[acyl-carrier protein]. (3R)-3-Hydroxypalmitoyl-[acyl-carrier protein] + NADP+ <=> 3-Oxohexadecanoyl-[acp] + NADPH + H+ (R04543, EC 2.3.1.85). Catalysed by fatty acid synthase, animal type: 102674547.
27. (3R)-3-Hydroxypalmitoyl-[acyl-carrier protein] <=> trans-Hexadec-2-enoyl-[acp]. (3R)-3-Hydroxypalmitoyl-[acyl-carrier protein] <=> trans-Hexadec-2-enoyl-[acp] + H2O (R04544, EC 2.3.1.85). Catalysed by fatty acid synthase, animal type: 102674547.
28. trans-Hexadec-2-enoyl-[acp] <=> Hexadecanoyl-[acp]. Hexadecanoyl-[acp] + NADP+ <=> trans-Hexadec-2-enoyl-[acp] + NADPH + H+ (R04970, EC 2.3.1.85, 1.3.1.-). Catalysed by fatty acid synthase, animal type: 102674547; mitochondrial enoyl-[acyl-carrier protein] reductase / trans-2-enoyl-CoA reductase: 102674884.

Fatty acid biosynthesis, initiation (module M00082, complete in this genome):
1. Acetyl-CoA <=> Malonyl-CoA. ATP + Acetyl-CoA + HCO3- <=> ADP + Orthophosphate + Malonyl-CoA (R00742, EC 6.4.1.2). Catalysed by acetyl-CoA carboxylase / biotin carboxylase 1: ACC (102679863).
2. Malonyl-CoA => Malonyl-[acyl-carrier protein]. Malonyl-CoA + Acyl-carrier protein <=> CoA + Malonyl-[acyl-carrier protein] (R01626, EC 2.3.1.39, 2.3.1.85). Catalysed by [acyl-carrier-protein] S-malonyltransferase: beg (102678263); fatty acid synthase, animal type: 102674547.
3. From the substrate of step 1: Acetyl-CoA => Acetyl-[acyl-carrier protein]. Acetyl-CoA + Acyl-carrier protein <=> CoA + Acetyl-[acyl-carrier protein] (R01624, EC 2.3.1.85). Catalysed by fatty acid synthase, animal type: 102674547.
4. Acetyl-[acyl-carrier protein] + Malonyl-[acyl-carrier protein] => Acetoacetyl-[acp]. Reaction R04355 (102674547, 102672784), as in step 1 of module M00083.

Further reactions:
Hexadecanoic acid => Palmitoyl-CoA. ATP + Hexadecanoic acid + CoA <=> AMP + Palmitoyl-CoA + Diphosphate (R01280, EC 6.2.1.3). Catalysed by long-chain-fatty-acid---CoA ligase: bgm (102680274).
Acyl-[acyl-carrier protein] + Malonyl-[acyl-carrier protein] => 3-Oxoacyl-[acyl-carrier protein]. Acyl-[acyl-carrier protein] + Malonyl-[acyl-carrier protein] <=> 3-Oxoacyl-[acyl-carrier protein] + CO2 + Acyl-carrier protein (R02768, EC 2.3.1.179). Catalysed by 3-oxoacyl-[acyl-carrier-protein] synthase II: 102672784.
trans-2,3-Dehydroacyl-[acyl-carrier protein] <=> Acyl-[acyl-carrier protein]. Acyl-[acyl-carrier protein] + NADP+ <=> trans-2,3-Dehydroacyl-[acyl-carrier protein] + NADPH + H+ (R01404, EC 1.3.1.-). Catalysed by fatty acid synthase, animal type: 102674547; mitochondrial enoyl-[acyl-carrier protein] reductase / trans-2-enoyl-CoA reductase: 102674884.
Hexadecanoyl-[acp] + Malonyl-[acyl-carrier protein] => 3-Oxostearoyl-[acp]. Hexadecanoyl-[acp] + Malonyl-[acyl-carrier protein] <=> 3-Oxostearoyl-[acp] + Acyl-carrier protein + CO2 (R07762, EC 2.3.1.179). Catalysed by 3-oxoacyl-[acyl-carrier-protein] synthase II: 102672784.
Tetradecanoyl-[acp] => Tetradecanoic acid. Tetradecanoyl-[acp] + H2O <=> Acyl-carrier protein + Tetradecanoic acid (R08159, EC 3.1.2.14). Catalysed by fatty acid synthase, animal type: 102674547.
Hexadecanoyl-[acp] => Hexadecanoic acid. Hexadecanoyl-[acp] + H2O <=> Acyl-carrier protein + Hexadecanoic acid (R01706, EC 2.3.1.85). Catalysed by fatty acid synthase, animal type: 102674547.
Malonyl-CoA + Acetyl-CoA => Long-chain fatty acid. Acetyl-CoA + n Malonyl-CoA + 2n NADPH + 2n H+ <=> Long-chain fatty acid + n CO2 + 2n NADP+ + (n+1) CoA + n H2O (R05188, EC 2.3.1.85). Catalysed by fatty acid synthase, animal type: 102674547.
Long-chain fatty acid => Long-chain acyl-CoA. ATP + Long-chain fatty acid + CoA <=> AMP + Diphosphate + Long-chain acyl-CoA (R00390, EC 6.2.1.3). Catalysed by long-chain-fatty-acid---CoA ligase: bgm.

Other genes on the map:
102680112: 17beta-estradiol 17-dehydrogenase / 3alpha(17beta)-hydroxysteroid dehydrogenase (NAD+) / 3-oxoacyl-[acyl-carrier protein] reductase alpha subunit [K13370; EC 1.1.1.62, 1.1.1.239]

Modules complete in this genome:
beta-Oxidation, acyl-CoA synthesis (M00086)
Fatty acid biosynthesis, initiation (M00082)
Fatty acid biosynthesis, elongation (M00083)
